Methionine and cysteine metabolism in Megamonas hypermegale ART12 1
Subsystem of AGORA2 Megamonas hypermegale ART12 1, a genome-scale metabolic model of Megamonas hypermegale ART12 1, version 2.01. It holds 14 reactions and 19 genes.
Reactions are grouped by the subsystem they have in other AGORA2 strains.

1. Adenosylhomocysteinase (AHC), EC 3.3.1.1
   S-Adenosyl-L-homocysteine + Water ⇌ Adenosine + L-homocysteine  (cytoplasm)
   Genes: 657316.3.peg.2193
   MetaNetX MNXR578

2. O-Acetyl-L-homoserine acetate-lyase (AHSERL3), EC 2.5.1.49
   O-Acetyl-L-homoserine + Reduced thioredoxin + thiosulfate(2-) ⇌ Acetate + proton + L-homocysteine + Sulfite + Oxidized thioredoxin  (cytoplasm)
   Genes: 657316.3.peg.1696 or (657316.3.peg.2431 and 657316.3.peg.2432)
   MetaNetX MNXR93985

3. cysteine synthase (Thiosulfate) (CYSS3r), EC 2.5.1.47
   O-Acetyl-L-serine + Reduced thioredoxin + thiosulfate(2-) ⇌ Acetate + L-cysteine + proton + Sulfite + Oxidized thioredoxin  (cytoplasm)
   Genes: 657316.3.peg.1695
   MetaNetX MNXR82091

4. Cystathionine Beta-Synthase (CYSTS), EC 4.2.1.22
   L-homocysteine + L-serine → L-cystathionine + Water  (cytoplasm)
   Genes: 657316.3.1695_5.peg
   Rhea 10115; KEGG R01290; MetaNetX MNXR97019

5. cystathionine b-lyase (CYSTL), EC 4.4.1.8
   L-cystathionine + Water → L-homocysteine + Ammonium + Pyruvate  (cytoplasm)
   Genes: 657316.3.179_18.peg
   MetaNetX MNXR93712

6. Methionine Synthase (METS), EC 2.1.1.13
   5-Methyltetrahydrofolate + L-homocysteine → proton + L-methionine + 5,6,7,8-Tetrahydrofolate  (cytoplasm)
   Genes: 657316.3.330.peg
   Rhea 11175; KEGG R00946; MetaNetX MNXR101481

7. Methionine Adenosyltransferase (METAT), EC 2.5.1.6
   ATP + Water + L-methionine → S-Adenosyl-L-methionine + hydrogenphosphate + Diphosphate  (cytoplasm)
   Genes: 657316.3.peg.1045
   Rhea 21083; KEGG R00177; MetaNetX MNXR101407

8. S-adenosylhomocysteine nucleosidase reversible (AHCYSNS_r), EC 3.2.2.9
   S-Adenosyl-L-homocysteine + Water ⇌ Adenine + S-Ribosyl-L-homocysteine  (cytoplasm)
   Genes: 657316.3.peg.1552
   MetaNetX MNXR579

9. O-acetylhomoserine (thiol)-lyase (AHSERL2), EC 2.5.1.49
   O-Acetyl-L-homoserine + Hydrogen sulfide → Acetate + proton + L-homocysteine  (cytoplasm)
   Genes: 657316.3.1696.peg or 657316.3.2431.peg or 657316.3.2432.peg
   MetaNetX MNXR30666

10. homoserine O-succinyltransferase (HSST), EC 2.3.1.46
   L-homoserine + Succinyl-CoA → Coenzyme A + O-Succinyl-L-homoserine  (cytoplasm)
   Genes: 657316.3.403.peg
   MetaNetX MNXR3051

11. O-succinylhomoserine lyase (H2S), irreversible (SHSL2), EC 4.2.99.9
   Hydrogen sulfide + O-Succinyl-L-homoserine → proton + L-homocysteine + Succinate  (cytoplasm)
   Genes: 657316.3.peg.1696 or (657316.3.peg.2431 and 657316.3.peg.2432)
   MetaNetX MNXR32404

12. Serine acetyltransferase (EC 2.3.1.30) (SERATi)
   Acetyl-CoA + L-serine → O-Acetyl-L-serine + Coenzyme A  (cytoplasm)
   Genes: 657316.3.1998_4.peg or 657316.3.2384_1.peg or 657316.3.413_4.peg
   MetaNetX MNXR4808

13. cysteine synthase (CYSS), EC 2.5.1.47
   O-Acetyl-L-serine + Hydrogen sulfide → Acetate + L-cysteine + proton  (cytoplasm)
   Genes: 657316.3.1695_5.peg
   MetaNetX MNXR30965

14. L-Serine Ammonia-Lyase Ec:4.3.1.17 (r0060)
   L-serine → Ammonium + Pyruvate  (cytoplasm)
   Genes: 657316.3.peg.1110 and 657316.3.peg.1111
   MetaNetX MNXR84190

Genes: 657316.3.peg.2193, 657316.3.peg.1552, 657316.3.1696.peg, 657316.3.2431.peg, 657316.3.2432.peg, 657316.3.peg.1696, 657316.3.peg.2431, 657316.3.peg.2432, 657316.3.1695_5.peg, 657316.3.peg.1695, 657316.3.179_18.peg, 657316.3.403.peg, 657316.3.peg.1045, 657316.3.330.peg, 657316.3.1998_4.peg, 657316.3.2384_1.peg, 657316.3.413_4.peg, 657316.3.peg.1110, 657316.3.peg.1111